A KEGG organism pathway
Organism: Novibacillus thermophilus (Prokaryotes > Bacteria > Bacilli > Novibacillus)
The steps and any description are KEGG's general ones. This genome's genes are matched to them by orthology.

## Reactions
* L-Tyrosine <=> 3-(4-Hydroxyphenyl)pyruvate. L-Tyrosine + 2-Oxoglutarate <=> 3-(4-Hydroxyphenyl)pyruvate + L-Glutamate (R00734, EC 2.6.1.9). Catalysed by histidinol-phosphate aminotransferase: B0W44_01325, B0W44_14065.
* Prephenate => 3-(4-Hydroxyphenyl)pyruvate. Prephenate + NAD+ <=> 3-(4-Hydroxyphenyl)pyruvate + CO2 + NADH + H+ (R01728, EC 1.3.1.12). Catalysed by prephenate dehydrogenase: B0W44_14070.

Name of this pathway: Novobiocin biosynthesis - Novibacillus thermophilus
KEGG pathway ntr00401
Class: Metabolism > Biosynthesis of other secondary metabolites
